A KEGG organism pathway
Organism: Candidatus Fermentimicrarchaeum limneticum (Prokaryotes > Archaea > Microcaldota > Fermentimicrarchaeum)
Genes are placed on KEGG's reference pathway by orthology. The organism may not use every step.

## Reaction sequence 1 (genes listed for only part of it)
(1) L-Methionine => S-Adenosyl-L-methionine. Orthophosphate + Diphosphate + S-Adenosyl-L-methionine <=> ATP + L-Methionine + H2O (R00177, EC 2.5.1.6). Catalysed by S-adenosylmethionine synthetase: Sv326_0215.
(2) S-Adenosyl-L-methionine => S-Adenosyl-L-homocysteine. Reaction R04858. No gene is listed for this step.
(3) S-Adenosyl-L-homocysteine => L-Homocysteine. S-Adenosyl-L-homocysteine + H2O <=> Adenosine + L-Homocysteine (R00192, EC 3.13.2.1). Catalysed by adenosylhomocysteinase: Sv326_0995.
(4) L-Serine + L-Homocysteine => L-Cystathionine. Reaction R01290. No gene is listed for this step.

## Further reactions
- 5'-Methylthioadenosine => 5'-S-Methyl-5'-thioinosine. 5'-Methylthioadenosine + H2O <=> 5'-S-Methyl-5'-thioinosine + Ammonia (R09660, EC 3.5.4.31). Catalysed by 5-methylthioadenosine/S-adenosylhomocysteine deaminase: Sv326_1299.
- L-Aspartate 4-semialdehyde => L-Homocysteine. Hydrogen sulfide + L-Aspartate 4-semialdehyde + 2 Reduced ferredoxin + 2 H+ <=> L-Homocysteine + H2O + 2 Oxidized ferredoxin (R12505, EC 2.8.1.16). Catalysed by L-aspartate semialdehyde sulfurtransferase: Sv326_0760; L-aspartate semialdehyde sulfurtransferase ferredoxin: Sv326_0761.
- S-Inosyl-L-homocysteine => S-Adenosyl-L-homocysteine. S-Adenosyl-L-homocysteine + H2O <=> S-Inosyl-L-homocysteine + Ammonia (R00193, EC 3.5.4.28). Catalysed by 5-methylthioadenosine/S-adenosylhomocysteine deaminase: Sv326_1299.
- 2-Oxobutanoate <=> (S)-2-Aminobutanoate. (S)-2-Aminobutanoate + 2-Oxoglutarate <=> 2-Oxobutanoate + L-Glutamate (R10991, EC 2.6.1.42). Catalysed by branched-chain amino acid aminotransferase: Sv326_0899.

Name of this pathway: Cysteine and methionine metabolism - Candidatus Fermentimicrarchaeum limneticum
KEGG pathway flt00270
Class: Metabolism > Amino acid metabolism

Cysteine and methionine are sulfur-containing amino acids. Cysteine is synthesized from serine through different pathways in different organism groups. In bacteria and plants, cysteine is converted from serine (via acetylserine) by transfer of hydrogen sulfide. In animals, methionine-derived homocysteine is used as sulfur source and its condensation product with serine (cystathionine) is converted to cysteine. Cysteine is metabolized to pyruvate in multiple routes. Methionine is an essential amino acid, which animals cannot synthesize. In bacteria and plants, methionine is synthesized from aspartate. S-Adenosylmethionine (SAM), synthesized from methionine and ATP, is a methyl group donor in many important transfer reactions including DNA methylation for regulation of gene expression. SAM may also be used to regenerate methionine in the methionine salvage pathway.
